Protein lipoylation via endogenous pathway in Shinella granuli

Class: Protein modification. Proteins placed by automatic annotation (unreviewed entries).

Sub-pathway: protein N(6)-(lipoyl)lysine from octanoyl-[acyl-carrier-protein]
Step 1 of 2: lipoyl(octanoyl) transferase (EC 2.3.1.181). Genes: lipB (EV665_11571, A0A4R2CIR5)
  octanoyl-[ACP] + L-lysyl-[protein] = N(6)-octanoyl-L-lysyl-[protein] + holo-[ACP] + H(+) [RHEA:17665]
Step 2 of 2: lipoyl synthase (EC 2.8.1.8). Genes: lipA (EV665_112113, A0A4R2CMF5)
  [[Fe-S] cluster scaffold protein carrying a second [4Fe-4S](2+) cluster] + N(6)-octanoyl-L-lysyl-[protein] + 2 oxidized [2Fe-2S]-[ferredoxin] + 2 S-adenosyl-L-methionine + 4 H(+) = [[Fe-S] cluster scaffold protein] + N(6)-[(R)-dihydrolipoyl]-L-lysyl-[protein] + 4 Fe(3+) + 2 hydrogen sulfide + 2 5'-deoxyadenosine + 2 L-methionine + 2 reduced [2Fe-2S]-[ferredoxin] [RHEA:16585]
